Gut microbiome atlas model msp_1095: Thiamine metabolism
Organism: unclassified Candidatus Gastranaerophilales (metagenomic species pangenome msp_1095)
9 reactions.
The model file names no subsystems; reactions are grouped by the subsystem or pathway that their identifiers have in BiGG, VMH, KEGG or MetaCyc, so a group may be only a fragment of its pathway.

- ATP + 4-Amino-5-phosphomethyl-2-methylpyrimidine <=> ADP + 4-Amino-2-methyl-5-diphosphomethylpyrimidine in the cytosol. ATP:4-amino-2-methyl-5-phosphomethylpyrimidine phosphotransferase (EC 2.7.4.7), no gene assigned.
- H+ + 4-Methyl-5--2-phosphoethyl-thiazole + 4-Amino-2-methyl-5-diphosphomethylpyrimidine <=> PPi + Thiamine phosphate in the cytosol. 2-Methyl-4-amino-5-hydroxymethylpyrimidine-diphosphate:4-methyl-5- (EC 2.5.1.3), no gene assigned.
- ATP + Thiamine phosphate <=> ADP + TPP in the cytosol. ATP:thiamin-phosphate phosphotransferase (EC 2.7.4.16), no gene assigned.
- H2O + TPP => Phosphate + H+ + Thiamine phosphate in the cytosol. Thiamin diphosphate phosphohydrolase (EC 3.6.1.15), no gene assigned.
- H2O + Thiamine phosphate => Phosphate + H+ + Thiamin in the cytosol. thiamin phosphatase, extracellular (EC 3.1.3.-, 3.1.3.2), no gene assigned.
- ATP + Thiamin => AMP + TPP in the cytosol. ATP:thiamin pyrophosphotransferase (EC 2.7.6.2), no gene assigned.
- ATP + TPP <=> ADP + Thiamin triphosphate in the cytosol. ATP:thiamin pyrophosphotransferase (EC 2.7.4.15, 2.7.6.2), no gene assigned.
- Pyruvate + H+ + Glyceraldehyde3-phosphate => CO2 + 1-deoxy-D-xylulose5-phosphate in the cytosol. 1-Deoxy-D-xylulose-5-phosphate pyruvate-lyase (carboxylating) (EC 2.2.1.7), no gene assigned.
- L-Cysteine + C15811 <=> L-Alanine + C15812 in the cytosol. L-cysteine:[ThiI] sulfurtransferase (EC 2.8.1.7), no gene assigned.